Organism: Vibrio ziniensis. Proteins placed by automatic annotation (unreviewed entries).

Member: enoyl-[acyl-carrier-protein] reductase (NADH) (EC 1.3.1.9); trans-2-enoyl-CoA reductase (NAD(+)) (EC 1.3.1.44). Genes: fabV (G5S32_05050, A0A6G7CH87), fabV (G5S32_19415, A0A6G7CPV1)
  a 2,3-saturated acyl-[ACP] + NAD(+) = a (2E)-enoyl-[ACP] + NADH + H(+) [RHEA:10240]
  a 2,3-saturated acyl-CoA + NAD(+) = a (2E)-enoyl-CoA + NADH + H(+) [RHEA:18177]
Member: beta-ketoacyl-[acyl-carrier-protein] synthase III (EC 2.3.1.180). Genes: fabH (G5S32_09875, A0A6G7CJJ0), fabH (G5S32_19530, A0A6G7CQ20)
  malonyl-[ACP] + acetyl-CoA + H(+) = 3-oxobutanoyl-[ACP] + CO2 + CoA [RHEA:12080]
Member: 3-hydroxyacyl-[acyl-carrier-protein] dehydratase (EC 4.2.1.59); trans-2-decenoyl-[acyl-carrier-protein] isomerase (EC 5.3.3.14). Genes: fabA (G5S32_07015, A0A6G7CI28)
  a (3R)-hydroxyacyl-[ACP] = a (2E)-enoyl-[ACP] + H2O [RHEA:13097]
  (3R)-hydroxydecanoyl-[ACP] = (2E)-decenoyl-[ACP] + H2O [RHEA:41860]
  (2E)-decenoyl-[ACP] = (3Z)-decenoyl-[ACP] [RHEA:23568]
Member: 3-oxoacyl-[acyl-carrier-protein] reductase (EC 1.1.1.100). Genes: fabG (G5S32_09865, A0A6G7CMD5)
  a (3R)-hydroxyacyl-[ACP] + NADP(+) = a 3-oxoacyl-[ACP] + NADPH + H(+) [RHEA:17397]
Member: beta-ketoacyl-[acyl-carrier-protein] synthase I (EC 2.3.1.41). Genes: fabB (G5S32_10505, A0A6G7CJX8)
  a fatty acyl-[ACP] + malonyl-[ACP] + H(+) = a 3-oxoacyl-[ACP] + holo-[ACP] + CO2 [RHEA:22836]
  (3Z)-decenoyl-[ACP] + malonyl-[ACP] + H(+) = 3-oxo-(5Z)-dodecenoyl-[ACP] + holo-[ACP] + CO2 [RHEA:54940]
Member: beta-ketoacyl-[acyl-carrier-protein] synthase I (EC 2.3.1.41); beta-ketoacyl-[acyl-carrier-protein] synthase II (EC 2.3.1.179). Genes: fabF (G5S32_09855, A0A6G7CJM6)
  a fatty acyl-[ACP] + malonyl-[ACP] + H(+) = a 3-oxoacyl-[ACP] + holo-[ACP] + CO2 [RHEA:22836]
  (9Z)-hexadecenoyl-[ACP] + malonyl-[ACP] + H(+) = 3-oxo-(11Z)-octadecenoyl-[ACP] + holo-[ACP] + CO2 [RHEA:55040]
Other members. Genes: G5S32_09355 (A0A6G7CJB2), acpP (G5S32_09290, A0A6G7CJF3), G5S32_09340 (A0A6G7CJG1), acpP (G5S32_09860, A0A6G7CJJ8), G5S32_13750 (A0A6G7CLF7)

Pathway: fatty acid biosynthesis (lipid metabolism) in Vibrio ziniensis.
